MapMan bin: Phytohormone action > brassinosteroid > biosynthesis
Species: Oryza sativa ssp. indica
Database: MapMan bin assignment (PLAZA 5.0)
Identifier: 11.3.1
Parent bin: Phytohormone action > brassinosteroid
Child terms with annotated genes: Phytohormone action > brassinosteroid > biosynthesis > steroid 22-alpha-hydroxylase (DWF4) (1); Phytohormone action > brassinosteroid > biosynthesis > steroid 3-dehydrogenase (CPD) (2); Phytohormone action > brassinosteroid > biosynthesis > steroid 5-alpha-reductase (DET2) (1); Phytohormone action > brassinosteroid > biosynthesis > 3-epi-6-deoxocathasterone 23-monooxygenase (1); Phytohormone action > brassinosteroid > biosynthesis > 6-deoxocastasterone 6-oxidase (BR6OX) (1)

Phytohormone action > brassinosteroid > biosynthesis > steroid 22-alpha-hydroxylase (DWF4) (1):
OsR498G0305496100.01

Phytohormone action > brassinosteroid > biosynthesis > steroid 3-dehydrogenase (CPD) (2):
OsR498G1119403200.01, OsR498G1220910200.01

Phytohormone action > brassinosteroid > biosynthesis > steroid 5-alpha-reductase (DET2) (1):
OsR498G1119530100.01

Phytohormone action > brassinosteroid > biosynthesis > 3-epi-6-deoxocathasterone 23-monooxygenase (1):
OsR498G0100341300.01

Phytohormone action > brassinosteroid > biosynthesis > 6-deoxocastasterone 6-oxidase (BR6OX) (1):
- OsR498G0306516100.01
